# Novobiocin biosynthesis - Pseudomonas multiresinivorans
KEGG pathway pmui00401
Organism: Pseudomonas multiresinivorans (Prokaryotes > Bacteria > other Gammaproteobacteria > Pseudomonas)
Genes are placed on KEGG's reference pathway by orthology. The organism may not use every step.
Class: Metabolism > Biosynthesis of other secondary metabolites

Reactions
* L-Tyrosine <=> 3-(4-Hydroxyphenyl)pyruvate. L-Tyrosine + 2-Oxoglutarate <=> 3-(4-Hydroxyphenyl)pyruvate + L-Glutamate (R00734, EC 2.6.1.1, 2.6.1.57, 2.6.1.9). Catalysed by aspartate aminotransferase: G4G71_24200; histidinol-phosphate aminotransferase: G4G71_21675, G4G71_27025; aromatic-amino-acid transaminase: G4G71_20875.
* Prephenate => 3-(4-Hydroxyphenyl)pyruvate. Prephenate + NAD+ <=> 3-(4-Hydroxyphenyl)pyruvate + CO2 + NADH + H+ (R01728, EC 1.3.1.12). Catalysed by cyclohexadieny/prephenate dehydrogenase / 3-phosphoshikimate 1-carboxyvinyltransferase: G4G71_21670.
